Organism: Populus trichocarpa
Source: PlantRegMap (part 6 of 6)
Method: promoter scan with the factor's binding motif, no further support

Genes with the motif in their promoter, continued:
Potri.002G230200, Potri.T015100, Potri.015G068500, Potri.011G110900, Potri.013G012200, Potri.004G123300, Potri.001G124600, Potri.010G228300, Potri.010G149100, Potri.001G314800, Potri.008G221100, Potri.T090700, Potri.006G212600, Potri.002G189400, Potri.005G007500, Potri.009G049700, Potri.010G229100, Potri.001G411600, Potri.011G081700, Potri.013G052500, Potri.T164200, Potri.012G117500, Potri.001G075400, Potri.018G070300, Potri.011G130800,
Potri.001G273200, Potri.003G182100, Potri.014G147800, Potri.017G087400, Potri.005G121000, Potri.005G024400, Potri.T051700, Potri.009G045000, Potri.014G057400, Potri.019G129400, Potri.017G067600, Potri.019G023200, Potri.012G117000, Potri.001G379900, Potri.019G125200, Potri.018G058400, Potri.001G194500, Potri.017G033300, Potri.005G193300, Potri.001G222000, Potri.016G084800, Potri.001G238800, Potri.003G145300, Potri.002G205200, Potri.004G173000,
Potri.002G122600, Potri.012G104500, Potri.017G104200, Potri.001G315700, Potri.002G061700, Potri.013G016700, Potri.009G036200, Potri.T172100, Potri.001G088000, Potri.T004700, Potri.002G191900, Potri.013G051200, Potri.001G266400, Potri.008G118900, Potri.015G133100, Potri.001G070100, Potri.014G196600, Potri.011G071300, Potri.005G015200, Potri.011G143100, Potri.001G238500, Potri.011G044000, Potri.001G096500, Potri.T003200, Potri.008G137300,
Potri.009G110700, Potri.003G130400, Potri.005G124100, Potri.005G153800, Potri.006G097200, Potri.001G015900, Potri.002G036500, Potri.T112900, Potri.019G043900, Potri.009G112700, Potri.002G091000, Potri.016G022000, Potri.018G023400, Potri.007G019600, Potri.001G426900, Potri.015G048000, Potri.012G123400, Potri.004G230400, Potri.016G022800, Potri.002G153400, Potri.002G185000, Potri.T030400, Potri.013G098100, Potri.018G152200, Potri.019G131500,
Potri.014G049200, Potri.016G084900, Potri.004G211700, Potri.001G453800, Potri.010G103000, Potri.005G070300, Potri.011G073000, Potri.011G160800, Potri.016G119900, Potri.016G120500, Potri.017G000300, Potri.019G005000, Potri.005G249500, Potri.013G084700, Potri.016G084500, Potri.007G012800, Potri.015G071300, Potri.002G206500, Potri.004G019200, Potri.011G055200, Potri.002G181100, Potri.012G019800, Potri.001G052100, Potri.001G222900, Potri.001G364000,
Potri.009G087900, Potri.003G101200, Potri.005G035200, Potri.014G190300, Potri.001G094900, Potri.T111100, Potri.009G078900, Potri.006G101100, Potri.012G076000, Potri.001G324000, Potri.013G084800, Potri.002G205500, Potri.016G074300, Potri.013G029100, Potri.003G178800, Potri.016G000300, Potri.008G221900, Potri.016G000100, Potri.003G004900, Potri.006G221200, Potri.001G200900, Potri.008G215700, Potri.002G226600, Potri.016G132200, Potri.017G039400,
Potri.014G059000, Potri.006G055000, Potri.002G182300, Potri.010G118500, Potri.002G133000, Potri.013G149400, Potri.015G116100, Potri.008G029300, Potri.011G152700, Potri.002G103900, Potri.003G119500, Potri.015G107000, Potri.006G186600, Potri.017G038600, Potri.010G098500, Potri.012G004400, Potri.009G169300, Potri.008G213600, Potri.010G039900, Potri.012G025300, Potri.013G004800, Potri.001G248700, Potri.011G128400, Potri.003G143200, Potri.014G151800,
Potri.003G025000, Potri.003G067600, Potri.004G104500, Potri.017G088300, Potri.007G039500, Potri.014G014900, Potri.002G235900, Potri.015G098600, Potri.012G009800, Potri.T043000, Potri.006G110500, Potri.002G133400, Potri.007G031200, Potri.016G028500, Potri.011G149700, Potri.001G170600, Potri.006G276600, Potri.008G020900, Potri.002G139000, Potri.018G038500, Potri.016G000900, Potri.016G109600, Potri.001G127500, Potri.017G155100, Potri.009G165400,
Potri.005G094800, Potri.018G041000, Potri.001G073500, Potri.018G058300, Potri.003G070000, Potri.010G130500, Potri.006G257300, Potri.016G095700, Potri.004G018100, Potri.010G140200, Potri.004G101600, Potri.008G134700, Potri.007G014300, Potri.001G369400, Potri.015G006500, Potri.001G369600, Potri.T058500, Potri.018G083100, Potri.017G055900, Potri.016G075200, Potri.018G111700, Potri.010G159700, Potri.T169100, Potri.T064100, Potri.018G150900,
Potri.005G159300, Potri.003G185300, Potri.006G006300, Potri.012G084000, Potri.007G020300, Potri.002G062700, Potri.T079400, Potri.015G139500, Potri.008G039000, Potri.001G427800, Potri.014G064100, Potri.005G100000, Potri.012G083500, Potri.003G081200, Potri.004G133800, Potri.003G217500, Potri.010G227900, Potri.T072900, Potri.004G125100, Potri.006G116900, Potri.019G088300, Potri.019G089400, Potri.019G096300, Potri.007G125500, Potri.001G234500,
Potri.010G207900, Potri.002G245100, Potri.016G032700, Potri.003G216500, Potri.010G198800, Potri.001G046100, Potri.001G084600, Potri.001G418500, Potri.017G124700, Potri.006G046900, Potri.018G043600, Potri.007G082400, Potri.008G140900, Potri.001G251500, Potri.004G219300, Potri.007G098200, Potri.013G093500, Potri.002G065900, Potri.T170600, Potri.001G046800, Potri.011G129400, Potri.017G085200, Potri.009G056200, Potri.001G287300, Potri.002G191600,
Potri.014G089300, Potri.011G112300, Potri.019G130000, Potri.013G007600, Potri.005G137500, Potri.001G330400, Potri.019G001600, Potri.002G226800, Potri.004G020400, Potri.006G218200, Potri.007G026600, Potri.016G020300, Potri.015G025000, Potri.002G186300, Potri.010G066200, Potri.012G023500, Potri.009G078400, Potri.008G086300, Potri.019G079900, Potri.018G057800, Potri.019G124000, Potri.005G089000, Potri.017G074900, Potri.014G179400, Potri.001G259200,
Potri.005G177000, Potri.001G019400, Potri.009G044400, Potri.002G156000, Potri.002G228700, Potri.007G070500, Potri.003G052800, Potri.012G063300, Potri.011G019900, Potri.004G096300, Potri.005G037500, Potri.007G078200, Potri.002G057300, Potri.010G098600, Potri.010G223900, Potri.005G200600, Potri.010G182500, Potri.002G086500, Potri.008G182700, Potri.001G143500, Potri.015G114800, Potri.004G233200, Potri.005G080100, Potri.001G017800, Potri.002G119100,
Potri.011G021700, Potri.017G034100, Potri.006G144000, Potri.006G013400, Potri.014G119400, Potri.005G086100, Potri.013G121400, Potri.010G220100, Potri.010G096000, Potri.007G064500, Potri.001G385000, Potri.001G125700, Potri.001G438300, Potri.006G087000, Potri.003G068700, Potri.001G050300, Potri.002G059000, Potri.016G018400, Potri.001G116900, Potri.012G009600, Potri.008G158400, Potri.006G039000, Potri.004G004800, Potri.011G109000, Potri.003G146300,
Potri.011G071000, Potri.009G162600, Potri.002G046300, Potri.001G314500, Potri.001G095800, Potri.013G157600, Potri.009G134900, Potri.002G195800, Potri.005G145500, Potri.002G106900, Potri.008G119400, Potri.015G069000, Potri.001G113800, Potri.009G084400, Potri.008G114300, Potri.003G107400, Potri.017G079100, Potri.003G101700, Potri.002G243400, Potri.003G205100, Potri.010G222500, Potri.005G061700, Potri.006G170700, Potri.007G044200, Potri.015G070900,
Potri.002G238100, Potri.008G008800, Potri.012G140400, Potri.018G094500, Potri.001G104700, Potri.017G117200, Potri.011G153700, Potri.003G021400, Potri.003G215700, Potri.T127300, Potri.004G071900, Potri.006G134500, Potri.002G063600, Potri.016G108600, Potri.010G028900, Potri.006G214300, Potri.014G002900, Potri.004G053600, Potri.T114000, Potri.014G115900, Potri.013G062300, Potri.T031200, Potri.016G098400, Potri.010G093900, Potri.008G078500,
Potri.015G014700, Potri.010G186100, Potri.015G022300, Potri.012G088500, Potri.005G087300, Potri.008G213900, Potri.001G452200, Potri.005G056000, Potri.017G001300, Potri.001G060200, Potri.005G207400, Potri.001G143200, Potri.014G153200, Potri.004G155600, Potri.006G092400, Potri.002G264000, Potri.003G081100, Potri.T160300, Potri.006G256200, Potri.002G088100, Potri.017G123100, Potri.001G079900, Potri.008G017300, Potri.013G105900, Potri.001G407800,
Potri.001G418100, Potri.001G201100, Potri.001G372700, Potri.001G221400, Potri.014G047700, Potri.013G089900, Potri.006G269200, Potri.004G064500, Potri.014G001500, Potri.007G066700, Potri.019G037000, Potri.015G074800, Potri.004G216300, Potri.016G025800, Potri.010G186900, Potri.001G022700, Potri.001G180600, Potri.001G442500, Potri.014G074000, Potri.008G002300, Potri.011G082900, Potri.007G038900, Potri.003G025800, Potri.012G046400, Potri.008G093500,
Potri.002G046700, Potri.006G215600, Potri.015G096000, Potri.018G042100, Potri.010G225300, Potri.004G000800, Potri.004G198600, Potri.005G220500, Potri.001G140000, Potri.001G270800, Potri.014G130800, Potri.004G044700, Potri.012G038700, Potri.001G307500, Potri.008G042900, Potri.001G327200, Potri.006G143300, Potri.004G148800, Potri.004G178900, Potri.004G235000, Potri.001G009100, Potri.017G114900, Potri.016G015700, Potri.T149200, Potri.010G219500,
Potri.014G066600, Potri.005G022400, Potri.006G102000, Potri.013G025500, Potri.009G027500, Potri.006G165700, Potri.006G164700, Potri.001G330500, Potri.012G019200, Potri.007G056500, Potri.002G257600, Potri.003G204700, Potri.005G153500, Potri.013G096800, Potri.003G099400, Potri.014G005300, Potri.005G170600, Potri.014G055500, Potri.007G000700, Potri.004G216100, Potri.005G033500, Potri.013G088500, Potri.009G037300, Potri.001G194800, Potri.003G223200,
Potri.002G115200, Potri.019G078700, Potri.018G005000, Potri.001G465300, Potri.014G084900, Potri.012G022100, Potri.002G168700, Potri.012G072300, Potri.019G030200, Potri.019G039000, Potri.005G175800, Potri.009G141700, Potri.012G080600, Potri.008G055400, Potri.006G215200, Potri.010G182900, Potri.001G384000, Potri.003G045000, Potri.002G138500, Potri.010G195000, Potri.010G241400, Potri.001G277600, Potri.016G127600, Potri.019G004700, Potri.001G264400,
Potri.002G256000, Potri.002G215600, Potri.001G426200, Potri.012G010100, Potri.008G018200, Potri.001G340300, Potri.016G072900, Potri.009G005800, Potri.015G014000, Potri.007G139800, Potri.014G065600, Potri.003G165900, Potri.003G069600, Potri.009G129300, Potri.011G012000, Potri.003G105000, Potri.013G016800, Potri.012G001100, Potri.019G131200, Potri.001G446300, Potri.002G118900, Potri.014G036300, Potri.011G148100, Potri.017G103000, Potri.014G101000,
Potri.T162700, Potri.010G129400, Potri.004G070900, Potri.T043700, Potri.005G035600, Potri.012G097700, Potri.001G169300, Potri.004G050300, Potri.005G173900, Potri.005G047000, Potri.009G041700, Potri.003G220800, Potri.018G072600, Potri.014G034500, Potri.004G039000, Potri.007G131300, Potri.015G002300, Potri.003G177400, Potri.010G241300, Potri.010G089600, Potri.003G202300, Potri.002G222300, Potri.001G173800, Potri.002G006200, Potri.018G149100,
Potri.007G140600, Potri.015G121400, Potri.015G074100, Potri.004G158400, Potri.007G004100, Potri.013G158100, Potri.001G351300, Potri.009G091300, Potri.014G129600, Potri.003G083200, Potri.005G050000, Potri.010G085700, Potri.006G023400, Potri.011G084300, Potri.002G098300, Potri.011G154100, Potri.007G025000, Potri.015G128600, Potri.003G217200, Potri.008G102000, Potri.014G121000, Potri.001G105200, Potri.010G089800, Potri.004G047600, Potri.004G159800,
Potri.002G245000, Potri.007G101900, Potri.017G143900, Potri.006G273800, Potri.008G142300, Potri.015G110600, Potri.003G176700, Potri.002G231200, Potri.010G012800, Potri.003G119400, Potri.006G097300, Potri.006G169100, Potri.007G114800, Potri.010G213300, Potri.008G057100, Potri.005G075000, Potri.005G251400, Potri.008G052900, Potri.006G131800, Potri.002G160000, Potri.017G015800, Potri.012G059600, Potri.018G035400, Potri.011G169700, Potri.002G064200,
Potri.017G087900, Potri.009G072300, Potri.017G072200, Potri.008G147700, Potri.001G315300, Potri.013G150300, Potri.001G298800, Potri.010G008600, Potri.001G425700, Potri.004G187700, Potri.013G146100, Potri.008G034600, Potri.018G141700, Potri.003G080900, Potri.018G083400, Potri.017G072700, Potri.006G123500, Potri.009G144400, Potri.010G216600, Potri.008G040000, Potri.013G145800, Potri.013G076600, Potri.012G137300, Potri.011G148800, Potri.001G157100,
Potri.008G226300, Potri.015G052300, Potri.002G080700, Potri.001G152600, Potri.017G038000, Potri.T113500, Potri.009G169200, Potri.004G099000, Potri.016G067600, Potri.001G070700, Potri.007G035200, Potri.009G170300, Potri.018G059800, Potri.001G288300, Potri.012G130500, Potri.001G275900, Potri.012G059400, Potri.002G201000, Potri.014G090300, Potri.018G076600, Potri.T028200, Potri.015G146000, Potri.001G198400, Potri.011G071900, Potri.005G139400,
Potri.017G130600, Potri.010G038700, Potri.019G118500, Potri.018G138900, Potri.018G067800, Potri.002G100200, Potri.013G130900, Potri.011G042600, Potri.003G078800, Potri.002G103200, Potri.007G030700, Potri.T060900, Potri.009G072400, Potri.008G211800, Potri.004G081700, Potri.002G253200, Potri.001G014000, Potri.008G219100, Potri.004G132900, Potri.017G107500, Potri.001G249900, Potri.014G094500, Potri.010G043300, Potri.009G052900, Potri.001G241500,
Potri.012G002400, Potri.T039200, Potri.006G068500, Potri.015G063700, Potri.006G153200, Potri.008G167800, Potri.016G071800, Potri.005G257400, Potri.016G065200, Potri.013G086600, Potri.006G258200, Potri.016G026600, Potri.009G111100, Potri.010G041100, Potri.011G085300, Potri.013G047600, Potri.005G149400, Potri.T011600, Potri.004G155100, Potri.016G121900, Potri.005G254400, Potri.007G015400, Potri.015G029600, Potri.004G101300, Potri.005G032200,
Potri.002G040600, Potri.006G144800, Potri.014G079400, Potri.017G055800, Potri.006G232000, Potri.019G055700, Potri.019G041600, Potri.006G252000, Potri.015G134800, Potri.013G054900, Potri.011G057200, Potri.006G059700, Potri.018G002600, Potri.018G068800, Potri.017G042700, Potri.001G436400, Potri.001G357200, Potri.006G117900, Potri.007G107800, Potri.003G053800, Potri.010G086600, Potri.005G092000, Potri.004G113200, Potri.T019200, Potri.009G170400,
Potri.009G026300, Potri.014G138300, Potri.002G150800, Potri.001G229900, Potri.002G160900, Potri.006G189700, Potri.018G084100, Potri.014G133500, Potri.013G074000, Potri.005G032800, Potri.011G057000, Potri.005G000600, Potri.004G010000, Potri.003G117900, Potri.011G123600, Potri.017G049000, Potri.007G052200, Potri.003G116500, Potri.010G035000, Potri.011G101100, Potri.015G001200, Potri.010G130300, Potri.011G055600, Potri.011G132700, Potri.008G209900,
Potri.016G131000, Potri.002G117500, Potri.001G204900, Potri.012G088600, Potri.007G005800, Potri.003G084600, Potri.010G131800, Potri.013G160200, Potri.007G023100, Potri.T123900, Potri.015G083100, Potri.008G052700, Potri.007G019500, Potri.006G028200, Potri.004G061500, Potri.004G063000, Potri.009G095200, Potri.008G165400, Potri.002G091500, Potri.007G041500, Potri.002G198800, Potri.005G129700, Potri.005G111700, Potri.013G146500, Potri.003G143900,
Potri.009G109800, Potri.008G026900, Potri.013G128500, Potri.001G231900, Potri.011G071100, Potri.019G044800, Potri.013G051100, Potri.008G028900, Potri.005G196300, Potri.013G040900, Potri.015G052100, Potri.012G017700, Potri.013G060800, Potri.014G181000, Potri.003G121400, Potri.004G195500, Potri.004G034100, Potri.006G279500, Potri.019G112500, Potri.005G053500, Potri.004G136900, Potri.006G274800, Potri.016G143600, Potri.005G245500, Potri.018G066800,
Potri.001G455700, Potri.005G118200, Potri.014G105100, Potri.019G056700, Potri.001G198500, Potri.003G215100, Potri.016G043600, Potri.010G163600, Potri.008G095100, Potri.015G052000, Potri.005G026100, Potri.005G167800, Potri.010G253600, Potri.009G120400, Potri.018G025600, Potri.017G043600, Potri.006G245900, Potri.006G052300, Potri.018G116700, Potri.002G161100, Potri.001G277300, Potri.011G120500, Potri.018G128800, Potri.008G150800, Potri.001G366100,
Potri.014G090100, Potri.013G041500, Potri.001G446900, Potri.001G454900, Potri.002G084100, Potri.006G142100, Potri.003G132100, Potri.006G067300, Potri.013G073300, Potri.002G004900, Potri.008G014200, Potri.002G186600, Potri.001G331500, Potri.012G072400, Potri.016G049300, Potri.003G005400, Potri.014G066000, Potri.007G118000, Potri.005G081800, Potri.001G471200, Potri.005G216400, Potri.006G184400, Potri.008G109300, Potri.011G102200, Potri.006G065500,
Potri.010G009900, Potri.003G171200, Potri.005G032700, Potri.013G004500, Potri.014G142700, Potri.013G086100, Potri.009G119300, Potri.017G039100, Potri.001G228800, Potri.001G041900, Potri.007G144200, Potri.017G001700, Potri.017G078800, Potri.014G091200, Potri.012G073500, Potri.018G048500, Potri.004G169700, Potri.007G005400, Potri.011G024000, Potri.T070300, Potri.001G018900, Potri.001G358600, Potri.006G180500, Potri.005G018400, Potri.008G183000,
Potri.003G109400, Potri.005G060600, Potri.018G073000, Potri.001G113300, Potri.006G243200, Potri.003G124700, Potri.002G254600, Potri.003G010400, Potri.011G015500, Potri.002G218300, Potri.006G186400, Potri.001G152300, Potri.001G246100, Potri.005G227200, Potri.005G140300, Potri.017G116700, Potri.001G336100, Potri.006G028800, Potri.001G133800, Potri.005G022500, Potri.006G147600, Potri.014G044000, Potri.015G039800, Potri.019G044500, Potri.013G033800,
Potri.012G029500, Potri.006G166500, Potri.002G015400, Potri.019G114500, Potri.002G038100, Potri.003G062700, Potri.008G096100, Potri.019G070500, Potri.011G160300, Potri.012G007800, Potri.006G155200, Potri.013G035400, Potri.001G257700, Potri.T066900, Potri.018G057200, Potri.004G186600, Potri.009G004300, Potri.002G020900, Potri.016G041000, Potri.004G110200, Potri.T015800, Potri.008G088200, Potri.019G052200, Potri.005G147700, Potri.001G276100,
Potri.018G101800, Potri.003G164000, Potri.002G011300, Potri.016G062800, Potri.015G067300, Potri.003G064000, Potri.001G327100, Potri.015G050300, Potri.001G090800, Potri.010G169800, Potri.001G306700, Potri.009G059900, Potri.012G083400, Potri.014G070400, Potri.005G056500, Potri.010G163900, Potri.005G169100, Potri.007G093600, Potri.006G181000, Potri.014G080300, Potri.001G184200, Potri.010G195200, Potri.001G369900, Potri.005G250600, Potri.T118100,
Potri.009G009100, Potri.017G083000, Potri.014G079100, Potri.003G078100, Potri.018G040200, Potri.015G016100, Potri.004G108900, Potri.003G158100, Potri.002G099100, Potri.008G028300, Potri.005G073700, Potri.018G050700, Potri.012G093600, Potri.002G170900, Potri.003G112900, Potri.005G087500, Potri.001G186500, Potri.001G301800, Potri.012G080000, Potri.003G095200, Potri.016G080800, Potri.005G141100, Potri.002G104100, Potri.002G214700, Potri.005G148500,
Potri.008G025300, Potri.016G080000, Potri.002G064700, Potri.001G429200, Potri.008G132200, Potri.T169900, Potri.012G103900, Potri.001G180000, Potri.013G090000, Potri.006G124500, Potri.015G053400, Potri.002G023500, Potri.006G049000, Potri.005G260000, Potri.005G044100, Potri.002G195000, Potri.003G189000, Potri.001G399500, Potri.002G042100, Potri.001G121700, Potri.001G145900, Potri.T060800, Potri.003G117000, Potri.018G000100, Potri.015G030800,
Potri.013G060900, Potri.014G052300, Potri.T127200, Potri.006G015100, Potri.014G197500, Potri.018G002400, Potri.017G027000, Potri.006G280200, Potri.002G239700, Potri.015G135200, Potri.009G145100, Potri.012G033200, Potri.007G102800, Potri.017G069900, Potri.004G161600, Potri.005G232600, Potri.017G015200, Potri.003G144600, Potri.010G025900, Potri.010G155500, Potri.014G170400, Potri.013G131100, Potri.010G192800, Potri.017G041100, Potri.005G095500,
Potri.006G197000, Potri.013G120700, Potri.007G092500, Potri.001G009600, Potri.017G049600, Potri.012G128000, Potri.010G126100, Potri.014G085800, Potri.017G114400, Potri.008G150100, Potri.007G042400, Potri.001G001200, Potri.019G130500, Potri.013G009000, Potri.002G219900, Potri.002G028400, Potri.009G168600, Potri.015G000800, Potri.006G158800, Potri.016G055100, Potri.015G067500, Potri.005G194700, Potri.T053500, Potri.002G149000, Potri.012G044700,
Potri.014G058600, Potri.002G058200, Potri.015G009400, Potri.016G065300, Potri.011G156500, Potri.017G120500, Potri.016G068600, Potri.009G101900, Potri.003G000500, Potri.002G070800, Potri.003G157900, Potri.004G090700, Potri.007G079500, Potri.T108100, Potri.018G062500, Potri.001G229700, Potri.001G396800, Potri.001G433500, Potri.002G177000, Potri.005G087600, Potri.006G132300, Potri.003G163200, Potri.010G012700, Potri.004G048600, Potri.010G236800,
Potri.003G020800, Potri.014G011100, Potri.015G018400, Potri.001G450900, Potri.010G097000, Potri.014G184700, Potri.017G088800, Potri.007G076400, Potri.001G443900, Potri.014G045700, Potri.003G169000, Potri.010G157400, Potri.001G004500, Potri.006G222700, Potri.T181500, Potri.006G105300, Potri.016G110800, Potri.002G262800, Potri.001G114900, Potri.001G374200, Potri.001G335200, Potri.018G009800, Potri.002G148100, Potri.006G214200, Potri.002G195700,
Potri.019G109900, Potri.014G029000, Potri.017G068500, Potri.010G225600, Potri.005G186700, Potri.005G101600, Potri.015G101900, Potri.016G004900, Potri.019G050800, Potri.017G132100, Potri.010G142400, Potri.001G435300, Potri.001G434400, Potri.006G194000, Potri.004G229000, Potri.T168800, Potri.001G082900, Potri.017G012800, Potri.016G103200, Potri.007G119100, Potri.010G031800, Potri.007G034200, Potri.011G099200, Potri.006G199000, Potri.006G093900,
Potri.006G040400, Potri.005G045500, Potri.001G086200, Potri.015G080300, Potri.003G166200, Potri.006G031300, Potri.006G280300, Potri.006G185300, Potri.008G154600, Potri.015G144600, Potri.018G055700, Potri.012G090300, Potri.011G136700, Potri.002G007500, Potri.014G097600, Potri.008G168000, Potri.001G404700, Potri.007G134000, Potri.002G104700, Potri.004G168400, Potri.017G123900, Potri.010G001300, Potri.017G122200, Potri.007G067900, Potri.T055400,
Potri.012G073800, Potri.006G182700, Potri.001G264000, Potri.001G215200, Potri.007G108400, Potri.010G180600, Potri.013G144200, Potri.002G212200, Potri.002G082900, Potri.009G005300, Potri.018G004400, Potri.T180000, Potri.003G161000, Potri.007G005300, Potri.014G049300, Potri.004G007000, Potri.002G090600, Potri.010G241900, Potri.013G027500, Potri.004G021300, Potri.016G116400, Potri.005G073300, Potri.T180400, Potri.018G124700, Potri.008G031800,
Potri.001G286400, Potri.T023300, Potri.010G083400, Potri.003G103400, Potri.015G077000, Potri.014G108600, Potri.015G136700, Potri.006G104300, Potri.015G028900, Potri.001G067600, Potri.016G055900, Potri.015G070300, Potri.015G104100, Potri.004G017500, Potri.014G074100, Potri.001G232200, Potri.009G005200, Potri.T168700, Potri.015G091700, Potri.T073700, Potri.003G145100, Potri.007G116300, Potri.017G139300, Potri.008G162200, Potri.001G071000,
Potri.016G099600, Potri.015G128200, Potri.012G019900, Potri.008G011100, Potri.011G105000, Potri.014G146400, Potri.001G020300, Potri.008G003200, Potri.011G004200, Potri.007G063600, Potri.001G126500, Potri.007G080800, Potri.001G388400, Potri.003G112600, Potri.T176800, Potri.012G096300, Potri.010G063200, Potri.016G036600, Potri.010G240600, Potri.014G085500, Potri.010G170300, Potri.007G117200, Potri.004G155700, Potri.T179100, Potri.004G091800,
Potri.007G111900, Potri.007G115600, Potri.T125100, Potri.001G366800, Potri.017G044300, Potri.010G097600, Potri.005G111400, Potri.001G119900, Potri.019G129800, Potri.014G001100, Potri.016G121000, Potri.011G146300, Potri.005G009000, Potri.006G124800, Potri.001G176200, Potri.002G133200, Potri.009G049400, Potri.008G153000, Potri.019G001500, Potri.006G270100, Potri.008G211400, Potri.002G068100, Potri.008G186400, Potri.008G068100, Potri.010G040800,
Potri.006G239600, Potri.019G113900, Potri.015G118200, Potri.005G191600, Potri.001G309800, Potri.001G092600, Potri.T110500, Potri.008G000300, Potri.004G106000, Potri.T158700, Potri.005G067000, Potri.002G141600, Potri.T003900, Potri.001G334500, Potri.010G243400, Potri.005G003800, Potri.004G103700, Potri.002G067600, Potri.013G073400, Potri.006G165900, Potri.016G140200, Potri.001G018600, Potri.005G051800, Potri.006G252100, Potri.001G051600,
Potri.004G113700, Potri.009G082600, Potri.005G103800, Potri.011G083400, Potri.009G165800, Potri.010G253100, Potri.006G104900, Potri.016G101400, Potri.002G201300, Potri.003G202800, Potri.017G009700, Potri.007G073500, Potri.T155200, Potri.010G227100, Potri.019G081300, Potri.017G106000, Potri.014G187300, Potri.008G058900, Potri.018G105200, Potri.001G045300, Potri.009G104800, Potri.T149700, Potri.003G148000, Potri.003G192300, Potri.017G117300,
Potri.002G094100, Potri.007G071400, Potri.006G197500, Potri.003G163000, Potri.003G220400, Potri.001G151600, Potri.009G132900, Potri.005G074500, Potri.014G002600, Potri.003G122800, Potri.003G079100, Potri.004G102700, Potri.T116500, Potri.005G215200, Potri.006G055300, Potri.015G023200, Potri.002G004800, Potri.004G184200, Potri.002G252900, Potri.001G135800, Potri.014G043500, Potri.006G087600, Potri.006G097400, Potri.016G068800, Potri.001G280100,
Potri.011G021500, Potri.001G389200, Potri.008G051500, Potri.004G020700, Potri.001G196800, Potri.007G145800, Potri.003G013800, Potri.015G103300, Potri.002G120700, Potri.013G109300, Potri.008G132600, Potri.010G243000, Potri.018G118400, Potri.018G004900, Potri.002G017100, Potri.017G056500, Potri.014G118600, Potri.002G032700, Potri.010G179100, Potri.004G059100, Potri.016G068400, Potri.011G009600, Potri.004G086000, Potri.003G049600, Potri.014G105400,
Potri.014G100700, Potri.001G124700, Potri.014G153900, Potri.017G081400, Potri.002G167400, Potri.001G142400, Potri.017G106400, Potri.009G093700, Potri.017G088100, Potri.016G102600, Potri.009G049600, Potri.009G126000, Potri.010G119200, Potri.008G205900, Potri.014G008200, Potri.T078600, Potri.001G457000, Potri.010G071100, Potri.003G108700, Potri.006G065100, Potri.014G119500, Potri.013G057900, Potri.014G007700, Potri.004G229500, Potri.010G106400,
Potri.003G222200, Potri.017G106100, Potri.T050700, Potri.014G101400, Potri.014G158200, Potri.007G102300, Potri.001G412200, Potri.010G193000, Potri.015G021300, Potri.001G065100, Potri.T157600, Potri.T124500, Potri.002G142500, Potri.013G073500, Potri.016G001600, Potri.001G209100, Potri.014G137700, Potri.009G040200, Potri.004G080400, Potri.001G417500, Potri.007G085300, Potri.018G095600, Potri.019G029900, Potri.015G032900, Potri.001G056300,
Potri.009G029400, Potri.014G115600, Potri.018G138100, Potri.007G070400, Potri.006G104100, Potri.006G245300, Potri.004G158700, Potri.006G092600, Potri.T174700, Potri.006G001400, Potri.009G008300, Potri.004G166800, Potri.004G020300, Potri.002G249200, Potri.013G062900, Potri.007G093200, Potri.005G102100, Potri.007G114100, Potri.010G121800, Potri.T081700, Potri.007G020200, Potri.T158900, Potri.018G084500, Potri.001G423500, Potri.010G157800,
Potri.016G133300, Potri.004G091700, Potri.017G128900, Potri.008G032700, Potri.006G235400, Potri.012G016100, Potri.014G055700, Potri.008G128000, Potri.004G164000, Potri.T125500, Potri.010G120500, Potri.007G094600, Potri.001G468900, Potri.003G023300, Potri.017G150100, Potri.007G007500, Potri.017G078900, Potri.018G100200, Potri.001G373000, Potri.017G123000, Potri.016G120900, Potri.001G466000, Potri.001G223300, Potri.005G141500, Potri.008G081200,
Potri.008G128600, Potri.006G131600, Potri.001G305800, Potri.009G150500, Potri.014G123600, Potri.003G200000, Potri.003G120000, Potri.016G033600, Potri.018G053300, Potri.010G043900, Potri.008G012800, Potri.018G111400, Potri.010G168000, Potri.010G165100, Potri.006G185000, Potri.014G164700, Potri.017G048900, Potri.010G079600, Potri.001G055900, Potri.004G198900, Potri.010G023800, Potri.007G064200, Potri.004G043100, Potri.007G009100, Potri.001G044500,
Potri.001G427400, Potri.001G112600, Potri.016G048700, Potri.004G087800, Potri.008G031900, Potri.012G039900, Potri.011G023800, Potri.002G128300, Potri.005G076200, Potri.009G009600, Potri.010G001400, Potri.016G082400, Potri.008G135700, Potri.001G237100, Potri.011G088400, Potri.019G053800, Potri.003G012600, Potri.011G024400, Potri.018G014800, Potri.006G082500

Regulon: Potri.010G101400 targets
